# Predicted complex KIF11-MLF1
Organism: Homo sapiens
Complex Portal accession: CPX-24010

Components:
KIF11 (Kinesin-like protein KIF11, UniProt P52732)
MLF1 (Myeloid leukemia factor 1, UniProt P58340)

hu.MAP: huMAP3_05658.1
Evidence: machine learning method evidence used in automatic assertion (ECO:0008004)